A KEGG organism pathway
Organism: Mycobacterium tuberculosis H37Rv (Prokaryotes > Bacteria > Actinomycetota > Mycobacterium)
Projected from a reference pathway through KEGG orthologs, so not all of it need apply to this organism.

[Reaction sequence 1]
Step 1: Cob(II)yrinate a,c diamide => Adenosyl cobyrinate a,c diamide. 2 ATP + 2 Cob(II)yrinate a,c diamide + [Reduced NADPH---hemoprotein reductase] <=> 2 Triphosphate + 2 Adenosyl cobyrinate a,c diamide + [Oxidized NADPH---hemoprotein reductase] (R12184, EC 2.5.1.17). Catalysed by cob(I)alamin adenosyltransferase: Rv1314c; cob(I)alamin adenosyltransferase: cobO (Rv2849c).
Step 2: Adenosyl cobyrinate a,c diamide => Adenosyl cobyrinate hexaamide. Adenosyl cobyrinate a,c diamide + 4 L-Glutamine + 4 ATP + 4 H2O <=> Adenosyl cobyrinate hexaamide + 4 L-Glutamate + 4 Orthophosphate + 4 ADP (R05225, EC 6.3.5.10). Catalysed by adenosylcobyric acid synthase: cobQ1 (Rv0255c).
Step 3: Adenosyl cobyrinate hexaamide => Adenosyl cobinamide. ATP + Adenosyl cobyrinate hexaamide + (R)-1-Aminopropan-2-ol <=> ADP + Orthophosphate + Adenosyl cobinamide (R07302, EC 6.3.1.10). Catalysed by adenosylcobinamide-phosphate synthase: cobD (Rv2236c).
Step 4: Adenosyl cobinamide => Adenosyl cobinamide phosphate. Adenosyl cobinamide + ATP <=> Adenosyl cobinamide phosphate + ADP (R05221, EC 2.7.1.156). Catalysed by adenosylcobinamide kinase / adenosylcobinamide-phosphate guanylyltransferase: cobU (Rv0254c). Alternatively: Adenosyl cobinamide + GTP <=> Adenosyl cobinamide phosphate + GDP (R06558, EC 2.7.1.156). Catalysed by adenosylcobinamide kinase / adenosylcobinamide-phosphate guanylyltransferase: cobU.
  Alternative to steps 3-4: Adenosyl cobyrinate hexaamide => Adenosyl cobinamide phosphate. Adenosyl cobyrinate hexaamide + D-1-Aminopropan-2-ol O-phosphate + ATP <=> Adenosyl cobinamide phosphate + ADP + Orthophosphate (R06529, EC 6.3.1.10). Catalysed by adenosylcobinamide-phosphate synthase: cobD.
Step 5: Adenosyl cobinamide phosphate => Adenosine-GDP-cobinamide. Adenosyl cobinamide phosphate + GTP <=> Adenosine-GDP-cobinamide + Diphosphate (R05222, EC 2.7.7.62). Catalysed by adenosylcobinamide kinase / adenosylcobinamide-phosphate guanylyltransferase: cobU.
Step 6: New starting compound: Dimethylbenzimidazole => N1-(5-Phospho-alpha-D-ribosyl)-5,6-dimethylbenzimidazole. Nicotinate D-ribonucleotide + Dimethylbenzimidazole <=> Nicotinate + N1-(5-Phospho-alpha-D-ribosyl)-5,6-dimethylbenzimidazole + H+ (R04148, EC 2.4.2.21). Catalysed by nicotinate-nucleotide--dimethylbenzimidazole phosphoribosyltransferase: cobT (Rv2207).
Step 7: N1-(5-Phospho-alpha-D-ribosyl)-5,6-dimethylbenzimidazole => alpha-Ribazole. N1-(5-Phospho-alpha-D-ribosyl)-5,6-dimethylbenzimidazole + H2O <=> alpha-Ribazole + Orthophosphate (R04594, EC 3.1.3.73). Catalysed by ribonuclease H / adenosylcobalamin/alpha-ribazole phosphatase: Rv2228c.
Step 8: Adenosine-GDP-cobinamide + alpha-Ribazole => Cobamide coenzyme. Cobamide coenzyme + GMP <=> Adenosine-GDP-cobinamide + alpha-Ribazole (R05223, EC 2.7.8.26). Catalysed by adenosylcobinamide-GDP ribazoletransferase: cobS (Rv2208).

[Reaction sequence 2]
Step 1: L-Glutamyl-tRNA(Glu) => (S)-4-Amino-5-oxopentanoate. L-Glutamyl-tRNA(Glu) + NADPH + H+ <=> (S)-4-Amino-5-oxopentanoate + tRNA(Glu) + NADP+ (R04109, EC 1.2.1.70). Catalysed by glutamyl-tRNA reductase: hemA (Rv0509).
Step 2: (S)-4-Amino-5-oxopentanoate => 5-Aminolevulinate. 5-Aminolevulinate <=> (S)-4-Amino-5-oxopentanoate (R02272, EC 5.4.3.8). Catalysed by glutamate-1-semialdehyde 2,1-aminomutase: hemL (Rv0524).
Step 3: 5-Aminolevulinate => Porphobilinogen. 2 5-Aminolevulinate <=> Porphobilinogen + 2 H2O (R00036, EC 4.2.1.24). Catalysed by porphobilinogen synthase: hemB (Rv0512).
Step 4: Porphobilinogen => Hydroxymethylbilane. 4 Porphobilinogen + H2O <=> Hydroxymethylbilane + 4 Ammonia (R00084, EC 2.5.1.61). Catalysed by hydroxymethylbilane synthase: hemC (Rv0510).
Step 5: Hydroxymethylbilane => Uroporphyrinogen III. Hydroxymethylbilane <=> Uroporphyrinogen III + H2O (R03165, EC 4.2.1.75). Catalysed by uroporphyrinogen-III synthase: Rv0260c; uroporphyrinogen III methyltransferase / synthase: hemD (Rv0511).
Step 6: Uroporphyrinogen III => Coproporphyrinogen III. Uroporphyrinogen III <=> Coproporphyrinogen III + 4 CO2 (R03197, EC 4.1.1.37). Catalysed by uroporphyrinogen decarboxylase: hemE (Rv2678c).
Step 7: Coproporphyrinogen III => Coproporphyrin III. Coproporphyrinogen III + 3 Oxygen <=> Coproporphyrin III + 3 Hydrogen peroxide (R04178, EC 1.3.3.15). Catalysed by protoporphyrinogen/coproporphyrinogen III oxidase: hemY (Rv2677c).
Step 8: Coproporphyrin III => Fe-coproporphyrin III. Fe-coproporphyrin III + 2 H+ <=> Coproporphyrin III + Fe2+ (R11329, EC 4.99.1.9). Catalysed by protoporphyrin/coproporphyrin ferrochelatase: hemZ (Rv1485).
Step 9: Fe-coproporphyrin III => Heme. Fe-coproporphyrin III + 2 Hydrogen peroxide <=> Heme + 2 CO2 + 4 H2O (R11522, EC 1.3.98.5). Catalysed by hydrogen peroxide-dependent heme synthase: Rv2676c.

[Reaction sequence 3]
Step 1: L-Glutamyl-tRNA(Glu) => (S)-4-Amino-5-oxopentanoate. Reaction R04109 (hemA), as in step 1 of reaction sequence 2.
Step 2: (S)-4-Amino-5-oxopentanoate => 5-Aminolevulinate. Reaction R02272 (hemL), as in step 2 of reaction sequence 2.
Step 3: 5-Aminolevulinate => Porphobilinogen. Reaction R00036 (hemB), as in step 3 of reaction sequence 2.
Step 4: Porphobilinogen => Hydroxymethylbilane. Reaction R00084 (hemC), as in step 4 of reaction sequence 2.
Step 5: Hydroxymethylbilane => Uroporphyrinogen III. Reaction R03165 (Rv0260c, hemD), as in step 5 of reaction sequence 2.
Step 6: Uroporphyrinogen III => Precorrin 2. 2 S-Adenosyl-L-methionine + Uroporphyrinogen III <=> 2 S-Adenosyl-L-homocysteine + Precorrin 2 (R03194, EC 2.1.1.107). Catalysed by uroporphyrin-III C-methyltransferase / precorrin-2 dehydrogenase / sirohydrochlorin ferrochelatase: cysG (Rv2847c); uroporphyrinogen III methyltransferase / synthase: hemD.
Step 7: Precorrin 2 => Sirohydrochlorin. Precorrin 2 + NAD+ <=> Sirohydrochlorin + NADH + H+ (R03947, EC 1.3.1.76). Catalysed by uroporphyrin-III C-methyltransferase / precorrin-2 dehydrogenase / sirohydrochlorin ferrochelatase: cysG.
Step 8: Sirohydrochlorin => Siroheme. Siroheme + 2 H+ <=> Fe2+ + Sirohydrochlorin (R02864, EC 4.99.1.4). Catalysed by uroporphyrin-III C-methyltransferase / precorrin-2 dehydrogenase / sirohydrochlorin ferrochelatase: cysG.

[Reaction sequence 4 (genes listed for only part of it)]
Step 1: Uroporphyrinogen III => Precorrin 2. Reaction R03194 (cysG, hemD), as in step 6 of reaction sequence 3.
Step 2: Precorrin 2 => Precorrin 3A. S-Adenosyl-L-methionine + Precorrin 2 <=> S-Adenosyl-L-homocysteine + Precorrin 3A + H+ (R03948, EC 2.1.1.130). Catalysed by precorrin-2 C20-methyltransferase / precorrin-3B C17-methyltransferase: cobIJ (Rv2066).
Step 3: Precorrin 3A => Precorrin 3B. Precorrin 3A + Oxygen + NADH + H+ <=> Precorrin 3B + NAD+ + H2O (R05217, EC 1.14.13.83). Catalysed by precorrin-3B synthase: cobG (Rv2064).
Step 4: Precorrin 3B => Precorrin 4. S-Adenosyl-L-methionine + Precorrin 3B <=> S-Adenosyl-L-homocysteine + Precorrin 4 (R05180, EC 2.1.1.131). Catalysed by precorrin-2 C20-methyltransferase / precorrin-3B C17-methyltransferase: cobIJ.
Step 5: Precorrin 4 => Precorrin 5. S-Adenosyl-L-methionine + Precorrin 4 <=> S-Adenosyl-L-homocysteine + Precorrin 5 (R05181, EC 2.1.1.133). Catalysed by precorrin-4/cobalt-precorrin-4 C11-methyltransferase: cobM (Rv2071c).
Step 6: Precorrin 5 => Precorrin 6X. Reaction R05219. No gene is listed for this step.
Step 7: Precorrin 6X => Precorrin 6Y. Precorrin 6Y + NADP+ <=> Precorrin 6X + NADPH + H+ (R05150, EC 1.3.1.54). Catalysed by precorrin-6A/cobalt-precorrin-6A reductase: cobK (Rv2070c).
Step 8: Precorrin 6Y => Precorrin 8X. 2 S-Adenosyl-L-methionine + Precorrin 6Y <=> 2 S-Adenosyl-L-homocysteine + Precorrin 8X + CO2 (R05149, EC 2.1.1.132). Catalysed by precorrin-6B C5,15-methyltransferase / cobalt-precorrin-6B C5,C15-methyltransferase: cobL (Rv2072c).
Step 9: Precorrin 8X <=> Hydrogenobyrinate (R05177, EC 5.4.99.61). Catalysed by precorrin-8X/cobalt-precorrin-8 methylmutase: cobH (Rv2065).
Step 10: Hydrogenobyrinate => Hydrogenobyrinate a,c diamide. Hydrogenobyrinate + 2 L-Glutamine + 2 ATP + 2 H2O <=> Hydrogenobyrinate a,c diamide + 2 Orthophosphate + 2 L-Glutamate + 2 ADP (R05224, EC 6.3.5.9). Catalysed by cobyrinic acid a,c-diamide synthase: cobB (Rv2848c).
Step 11: Hydrogenobyrinate a,c diamide => Cob(II)yrinate a,c diamide. Hydrogenobyrinate a,c diamide + Cobalt ion + ATP + H2O <=> Cob(II)yrinate a,c diamide + Orthophosphate + ADP + H+ (R05227, EC 6.6.1.2). Catalysed by cobaltochelatase CobN: cobN (Rv2062c).

[Reaction sequence 5 (genes listed for only part of it)]
Step 1: L-Glutamate => L-Glutamyl-tRNA(Glu). tRNA(Glu) + L-Glutamate + ATP <=> L-Glutamyl-tRNA(Glu) + Diphosphate + AMP (R05578, EC 6.1.1.17). Catalysed by glutamyl-tRNA synthetase: gltS (Rv2992c).
Step 2: L-Glutamyl-tRNA(Glu) => (S)-4-Amino-5-oxopentanoate. Reaction R04109 (hemA), as in step 1 of reaction sequence 2.
Step 3: (S)-4-Amino-5-oxopentanoate => 5-Aminolevulinate. Reaction R02272 (hemL), as in step 2 of reaction sequence 2.
Step 4: 5-Aminolevulinate => Porphobilinogen. Reaction R00036 (hemB), as in step 3 of reaction sequence 2.
Step 5: Porphobilinogen => Hydroxymethylbilane. Reaction R00084 (hemC), as in step 4 of reaction sequence 2.
Step 6: Hydroxymethylbilane => Uroporphyrinogen III. Reaction R03165 (Rv0260c, hemD), as in step 5 of reaction sequence 2.
Step 7: Uroporphyrinogen III => Coproporphyrinogen III. Reaction R03197 (hemE), as in step 6 of reaction sequence 2.
Step 8: Coproporphyrinogen III => Protoporphyrinogen IX. Reaction R03220 or R06895. No gene is listed for this step.
Step 9: Protoporphyrinogen IX => Protoporphyrin. Protoporphyrinogen IX + 3 Oxygen <=> Protoporphyrin + 3 Hydrogen peroxide (R03222, EC 1.3.3.4). Catalysed by protoporphyrinogen/coproporphyrinogen III oxidase: hemY.
Step 10: Protoporphyrin => Heme. Protoporphyrin + Fe2+ <=> Heme + 2 H+ (R00310, EC 4.98.1.1). Catalysed by protoporphyrin/coproporphyrin ferrochelatase: hemZ.

[Further reactions]
  Cobalt-sirohydrochlorin => Cobalt-factor III. Cobalt-sirohydrochlorin + S-Adenosyl-L-methionine <=> Cobalt-factor III + S-Adenosyl-L-homocysteine (R05808, EC 2.1.1.151). Catalysed by precorrin-2 C20-methyltransferase / precorrin-3B C17-methyltransferase: cobIJ.
  Cobalt-precorrin 4 => Cobalt-precorrin 5A. Cobalt-precorrin 4 + S-Adenosyl-L-methionine <=> Cobalt-precorrin 5A + S-Adenosyl-L-homocysteine (R05810, EC 2.1.1.271). Catalysed by precorrin-4/cobalt-precorrin-4 C11-methyltransferase: cobM.
  Cobalt-precorrin 6 => Cobalt-dihydro-precorrin 6. Cobalt-precorrin 6 + NADH + H+ <=> Cobalt-dihydro-precorrin 6 + NAD+ (R05812, EC 1.3.1.106). Catalysed by precorrin-6A/cobalt-precorrin-6A reductase: cobK.
  Cobalt-dihydro-precorrin 6 => Cobalt-precorrin 7. Cobalt-dihydro-precorrin 6 + S-Adenosyl-L-methionine <=> Cobalt-precorrin 7 + S-Adenosyl-L-homocysteine + CO2 (R07774, EC 2.1.1.196). Catalysed by precorrin-6B C5,15-methyltransferase / cobalt-precorrin-6B C5,C15-methyltransferase: cobL.
  Cobalt-precorrin 7 => Cobalt-precorrin 8. Cobalt-precorrin 7 + S-Adenosyl-L-methionine <=> Cobalt-precorrin 8 + S-Adenosyl-L-homocysteine (R07775, EC 2.1.1.289). Catalysed by precorrin-6B C5,15-methyltransferase / cobalt-precorrin-6B C5,C15-methyltransferase: cobL.
  Cobalt-precorrin 8 <=> Cobyrinate (R05814, EC 5.4.99.60). Catalysed by precorrin-8X/cobalt-precorrin-8 methylmutase: cobH.
  Cobyrinate => Cob(II)yrinate a,c diamide. Cobyrinate + 2 L-Glutamine + 2 ATP + 2 H2O <=> Cob(II)yrinate a,c diamide + 2 L-Glutamate + 2 ADP + 2 Orthophosphate (R05815, EC 6.3.5.11). Catalysed by cobyrinic acid a,c-diamide synthase: cobB.
  Cob(I)yrinate a,c diamide => Adenosyl cobyrinate a,c diamide. Cob(I)yrinate a,c diamide + ATP <=> Adenosyl cobyrinate a,c diamide + Triphosphate (R05220, EC 2.5.1.17). Catalysed by cob(I)alamin adenosyltransferase: Rv1314c; cob(I)alamin adenosyltransferase: cobO.
  Uroporphyrinogen I => Coproporphyrinogen I. Uroporphyrinogen I <=> Coproporphyrinogen I + 4 CO2 (R04972, EC 4.1.1.37). Catalysed by uroporphyrinogen decarboxylase: hemE.
  Protoporphyrin => Magnesium protoporphyrin. ATP + Protoporphyrin + Magnesium cation + H2O <=> ADP + Orthophosphate + Magnesium protoporphyrin + 2 H+ (R03877, EC 6.6.1.1). Catalysed by magnesium chelatase subunit D: Rv2850c; magnesium chelatase subunit I: Rv0958.
  Fe2+ => Fe3+. Oxygen + 4 Fe2+ + 4 H+ <=> 4 Fe3+ + 2 H2O (R00078, EC 1.16.3.1). Catalysed by bacterioferritin: bfrA (Rv1876); bacterioferritin B: bfrB (Rv3841); multicopper oxidase: Rv0846c.
  Biliverdin => Bilirubin. Bilirubin + Oxidised coenzyme F420-(gamma-Glu)n <=> Biliverdin + Reduced coenzyme F420-(gamma-Glu)n (R12481, EC 1.3.98.-). Catalysed by F420H(2)-dependent biliverdin reductase: Rv2074.
  Heme => Heme O. Heme + H2O + trans,trans-Farnesyl diphosphate <=> Heme O + Diphosphate (R07411, EC 2.5.1.141). Catalysed by heme o synthase: Rv1451.
  Heme O => Heme A. Heme O + H2O + 2 Acceptor <=> Heme A + 2 Reduced acceptor (R07412, EC 1.17.99.9). Catalysed by heme a synthase: Rv1456c.
  Cob(I)alamin => Cobamide coenzyme. ATP + Cob(I)alamin <=> Triphosphate + Cobamide coenzyme (R01492, EC 2.5.1.17). Catalysed by cob(I)alamin adenosyltransferase: Rv1314c; cob(I)alamin adenosyltransferase: cobO.
  Cobinamide => Adenosyl cobinamide. ATP + Cobinamide <=> Triphosphate + Adenosyl cobinamide (R07268, EC 2.5.1.17). Catalysed by cob(I)alamin adenosyltransferase: Rv1314c; cob(I)alamin adenosyltransferase: cobO.

This pathway is Porphyrin metabolism - Mycobacterium tuberculosis H37Rv.
KEGG pathway mtu00860
Class: Metabolism > Metabolism of cofactors and vitamins

Porphyrins are a group of chemical compounds with the backbone ring structure consisting of four linked pyrrole units. Metal complexes of porphyrins, as well as those of corrinoids with the one-carbon shorter ring structure, play important biological roles. They include iron-containing heme, magnesium-containing chlorophyll, nickel-containing coenzyme F430 and cobalt-containing cobamide (such as vitamin B12 coenzyme) as shown in this map.

[Modules complete in this genome]
  Cobalamin biosynthesis, cobyrinate a,c-diamide => cobalamin (M00122)
  Siroheme biosynthesis, glutamyl-tRNA => siroheme (M00846)
  Heme biosynthesis, bacteria, glutamyl-tRNA => coproporphyrin III => heme (M00926)
